SPIA1
Organism: Gallus gallus

Receptors in cell-cell communication lists:
1. LRP1 (Low-density lipoprotein receptor-related protein 1): listed by ConnectomeDB2025; inferred from the human pair; PMID 8626456